Reactions with no subsystem in Halioglobus pacificus RR3 57
Subsystem of EMBL GEMs Halioglobus pacificus RR3 57, a genome-scale metabolic model of Halioglobus pacificus RR3 57. It holds 20 reactions and 14 genes.

1. Alcohol dehydrogenase (propanol) (ALCD3), EC 1.1.1.202
   Nicotinamide adenine dinucleotide + 1-Propanol <-> H+ + Nicotinamide adenine dinucleotide - reduced + Propanal  (cytosol)
   Genes: WP_076002459.1

2. CYSS2, EC 2.5.1.47
   O-Acetyl-L-serine + Thiosulfate -> Acetate + S-Sulfo-L-cysteine  (cytosol)
   Genes: WP_076001546.1

3. 3 hydroxyacyl CoA dehydratase  3 hydroxydodecanoyl CoA (ECOAH5_2)
   (S)-3-Hydroxydodecanoyl-CoA <-> H2O + Trans Dodec 2 enoyl CoA  (cytosol)
   Genes: WP_076000595.1

4. Glutaredoxin reductase (GRXR), EC 1.8.4.2
   Glutaredoxin (oxidized) + 2 Reduced glutathione -> Glutaredoxin (reduced) + Oxidized glutathione  (cytosol)
   Genes: WP_075999855.1

5. Glutathione peroxidase (GTHPe_1)
   Oxidized glutathione + 2 H2O <-> 2 Reduced glutathione + Hydrogen peroxide  (extracellular space)
   Genes: WP_075999083.1

6. 2-hydroxyhepta-2,4-diene-1,7-dioate isomerase (HHDDI_1)
   2-Hydroxyhepta-2-4-dienedioate <-> 2-Oxohept-3-ene-1,7-dioate  (cytosol)

7. Acetohydroxy acid isomeroreductase (KARA1i), EC 1.1.1.86
   (S)-2-Acetolactate + H+ + Nicotinamide adenine dinucleotide phosphate - reduced -> (R)-2,3-Dihydroxy-3-methylbutanoate + Nicotinamide adenine dinucleotide phosphate  (cytosol)
   Genes: WP_075998670.1

8. 3-ketoacyl-CoA thiolase (KAT2), EC 2.3.1.9
   3-Oxohexanoyl-CoA + Coenzyme A -> Acetyl-CoA + Butanoyl-CoA  (cytosol)
   Genes: WP_075998860.1 or WP_076000359.1 or WP_076001727.1

9. Hydroxymethylglutaryl CoA synthase (ir) (HMGCOASi), EC 2.3.3.10
   Acetoacetyl-CoA + Acetyl-CoA + H2O -> Coenzyme A + H+ + Hydroxymethylglutaryl CoA  (cytosol)

10. 3-ketoacyl-CoA thiolase (KAT3), EC 2.3.1.9
   3-Oxooctanoyl-CoA + Coenzyme A -> Acetyl-CoA + Hexanoyl-CoA (n-C6:0CoA)  (cytosol)
   Genes: WP_075998860.1 or WP_076000359.1

11. 3-ketoacyl-CoA thiolase (KAT4), EC 2.3.1.9
   3-Oxodecanoyl-CoA + Coenzyme A -> Acetyl-CoA + Octanoyl-CoA (n-C8:0CoA)  (cytosol)
   Genes: WP_075998860.1 or WP_076000359.1

12. 3-ketoacyl-CoA thiolase (KAT5), EC 2.3.1.9
   3-Oxododecanoyl-CoA + Coenzyme A -> Acetyl-CoA + Decanoyl-CoA (n-C10:0CoA)  (cytosol)
   Genes: WP_075998860.1 or WP_076000359.1

13. 3-ketoacyl-CoA thiolase (KAT6), EC 2.3.1.9
   3-Oxotetradecanoyl-CoA + Coenzyme A -> Acetyl-CoA + Dodecanoyl-CoA (n-C12:0CoA)  (cytosol)
   Genes: WP_075998860.1 or WP_076000359.1

14. 3-ketoacyl-CoA thiolase (KAT7), EC 2.3.1.9
   3-Oxohexadecanoyl-CoA + Coenzyme A -> Acetyl-CoA + Tetradecanoyl-CoA (n-C14:0CoA)  (cytosol)
   Genes: WP_075998860.1 or WP_076000359.1

15. OP4ENH3, EC 4.2.1.80
   H2O + 2-Oxopent-4-enoate -> 4-Hydroxy-2-oxopentanoate  (cytosol)
   Genes: WP_076002332.1

16. HOPNTAL3, EC 4.1.3.39
   4-Hydroxy-2-oxopentanoate -> Acetaldehyde + Pyruvate  (cytosol)
   Genes: WP_076000726.1

17. Alcohol dehydrogenase (ethanol, NADP) (ALCD2yi), EC 1.1.1.71
   Acetaldehyde + H+ + Nicotinamide adenine dinucleotide phosphate - reduced -> Ethanol + Nicotinamide adenine dinucleotide phosphate  (cytosol)
   Genes: WP_076000931.1

18. Phosphonate hydrogenase (periplasm) (PPTHpp)
   H2O + Phosphonate -> H2 + Phosphate  (periplasm)
   Genes: WP_076000634.1

19. Xylose isomerase (XYLI2i), EC 5.3.1.5
   D-Fructose -> D-Glucose  (cytosol)
   Genes: WP_076002014.1

20. Biomass reaction (Growth)
   0.000215957 10-Formyltetrahydrofolate + 0.497466 L-Alanine + 0.000215957 S-Adenosyl-L-methionine + 0.286451 L-Arginine + 0.233442 L-Asparagine + 0.233442 L-Aspartate + 52.4155 ATP + 0.00504062 Calcium + 0.00504062 Chloride + 0.000557809 Coenzyme A + 9.68419e-05 Co2+ + 0.129292 CTP + 0.000686609 Cu2+ + 0.0886878 L-Cysteine + 0.0253397 DATP + 0.0261638 DCTP + 0.0261638 DGTP + 0.0253397 DTTP + 0.000215957 Flavin adenine dinucleotide oxidized + 0.00650293 Fe2+ + 0.00756142 Fe3+ + 0.254849 L-Glutamine + 0.254849 L-Glutamate + 0.59329 Glycine + 0.208303 GTP + 47.0666 H2O + 0.0917461 L-Histidine + 0.281354 L-Isoleucine + 0.189029 Potassium + 0.436303 L-Leucine + 0.332324 L-Lysine + 0.148832 L-Methionine + 0.00840103 Magnesium + 0.000215957 5,10-Methylenetetrahydrofolate + 0.000669178 Mn2+ + 9.68419e-05 Menaquinol 8 + 0.00177318 Nicotinamide adenine dinucleotide + 0.000432883 Nicotinamide adenine dinucleotide phosphate + 0.179414 L-Phenylalanine + 0.214074 L-Proline + 0.000215957 Pyridoxal 5'-phosphate + 0.000215957 Riboflavin + 0.208977 L-Serine + 0.004201 Sulfate + 0.000215957 5,6,7,8-Tetrahydrofolate + 0.000215957 Thiamine diphosphate + 0.245675 L-Threonine + 0.0550478 L-Tryptophan + 0.133541 L-Tyrosine + 0.0968419 Undecaprenyl-diphospho-N-acetylmuramoyl-(N-acetylglucosamine)-L-ala-D-glu-meso-2,6-diaminopimeloyl-D-ala-D-ala + 0.139553 UTP + 0.409798 L-Valine + 0.000330231 Zinc -> 52.2462 ADP + 52.2462 H+ + 52.242 Phosphate + 0.749462 Diphosphate  (cytosol)